# Limosilactobacillus fermentum JL-2

Carbohydrate-active enzymes of this genome, by CAZy family (locus or protein name [GenBank protein]).
Taxonomy ID: 1613
Lineage: cellular organisms; Bacteria; Bacillati; Bacillota; Bacilli; Lactobacillales; Lactobacillaceae; Limosilactobacillus
Glycoside Hydrolases (GH) in 12 proteins; GlycosylTransferases (GT) in 21 proteins; Carbohydrate-Binding Modules (CBM) in 5 proteins

GH2
  VDS54_07895 [WRS43922.1]
  VDS54_01465 [WRS44556.1]
GH3
  VDS54_00700 (fragment) [WRS45165.1]
GH25
  VDS54_08150 (fragment) [WRS43967.1]
GH32
  VDS54_08800 [WRS44074.1]
GH36
  VDS54_09845 [WRS44256.1]
GH65
  VDS54_00140 [WRS44341.1]
GH73
  VDS54_07130 [WRS43795.1]
  VDS54_07550 [WRS43861.1]
  VDS54_08230 [WRS43983.1]
GH73+CBM50+CBM50+CBM50+CBM50+CBM50
  VDS54_10010 [WRS44289.1]
GH78
  VDS54_09120 [WRS44127.1]
GT2
  VDS54_07520 [WRS43855.1]
  VDS54_07505 [WRS43852.1]
  VDS54_00570 [WRS44418.1]
  VDS54_00530 [WRS44410.1]
  VDS54_06190 (fragment) [WRS43621.1]
  VDS54_07530 [WRS43857.1]
  VDS54_00575 [WRS44419.1]
  VDS54_00580 [WRS44420.1]
GT4
  VDS54_07415 [WRS43836.1]
  VDS54_00280 [WRS44368.1]
  VDS54_00525 [WRS44409.1]
  VDS54_07410 [WRS43835.1]
  VDS54_00285 (Asp1) [WRS44369.1]
GT28
  VDS54_03330 (MurG) [WRS44874.1]
GT51
  VDS54_07055 [WRS43781.1]
  VDS54_06245 [WRS43630.1]
GT111
  VDS54_07595 [WRS43870.1]
GT113
  VDS54_07510 [WRS43853.1]
GT119
  VDS54_02590 [WRS44760.1]
  VDS54_03480 [WRS44902.1]
GT125
  VDS54_07590 [WRS43869.1]
CBM50
  VDS54_07270 [WRS43823.1]
  VDS54_03020 [WRS44838.1]
  VDS54_02695 [WRS44781.1]
  VDS54_02265 [WRS44706.1]